Organism: Lichtheimia corymbifera JMRC:FSU:9682. Proteins placed by automatic annotation (unreviewed entries).

Member: succinate-semialdehyde dehydrogenase (NAD(+)) (EC 1.2.1.24); succinate-semialdehyde dehydrogenase [NAD(P)(+)] (EC 1.2.1.16); succinate-semialdehyde dehydrogenase (NADP(+)) (EC 1.2.1.79). Genes: LCOR_06137.1 (A0A068RYW8)
  succinate semialdehyde + NAD(+) + H2O = succinate + NADH + 2 H(+) [RHEA:13217]
  succinate semialdehyde + NADP(+) + H2O = succinate + NADPH + 2 H(+) [RHEA:13213]

Pathway: 4-aminobutanoate degradation (amino-acid degradation) in Lichtheimia corymbifera JMRC:FSU:9682.
